# evm.TU.supercontig_78.7 targets

Organism: Carica papaya
Source: PlantRegMap
Method: promoter motif matches that lie in conserved elements or pass the FunTFBS conservation filter

Targets with a functional binding site (FunTFBS) (16):
evm.TU.supercontig_1247.2, evm.TU.supercontig_139.25, evm.TU.supercontig_14.247, evm.TU.supercontig_150.44, evm.TU.supercontig_160.8, evm.TU.supercontig_17.78, evm.TU.supercontig_18.9, evm.TU.supercontig_19.227, evm.TU.supercontig_2.120, evm.TU.supercontig_2.134, evm.TU.supercontig_20.111, evm.TU.supercontig_33.14, evm.TU.supercontig_46.118, evm.TU.supercontig_72.48, evm.TU.supercontig_83.10, evm.TU.supercontig_92.116

Targets with a motif in a conserved element (60):
evm.TU.supercontig_128.36 evm.TU.supercontig_2.177 evm.TU.supercontig_40.95 evm.TU.supercontig_192.16 evm.TU.supercontig_26.242 evm.TU.supercontig_6.245 evm.TU.supercontig_42.113 evm.TU.supercontig_175.14 evm.TU.supercontig_60.83 evm.TU.supercontig_676.2 evm.TU.supercontig_17.230 evm.TU.supercontig_9.17 evm.TU.supercontig_2.125 evm.TU.supercontig_297.3 evm.TU.supercontig_49.26 evm.TU.supercontig_476.3 evm.TU.supercontig_13.117 evm.TU.supercontig_20.179 evm.TU.supercontig_58.101 evm.TU.supercontig_15.137 evm.TU.supercontig_8.48 evm.TU.supercontig_23.68 evm.TU.supercontig_10.138 evm.TU.supercontig_130.43 evm.TU.supercontig_13.3
evm.TU.supercontig_30.80 evm.TU.supercontig_3.225 evm.TU.supercontig_7.179 evm.TU.supercontig_20.172 evm.TU.supercontig_62.76 evm.TU.supercontig_4.41 evm.TU.supercontig_19.105 evm.TU.supercontig_54.38 evm.TU.supercontig_62.144 evm.TU.supercontig_244.5 evm.TU.supercontig_737.3 evm.TU.supercontig_78.22 evm.TU.supercontig_20.175 evm.TU.supercontig_46.158 evm.TU.supercontig_1441.4 evm.TU.supercontig_112.65 evm.TU.supercontig_129.69 evm.TU.supercontig_14.94 evm.TU.supercontig_51.6 evm.TU.supercontig_116.48 evm.TU.supercontig_70.16 evm.TU.supercontig_26.115 evm.TU.supercontig_48.211 evm.TU.supercontig_3.400 evm.TU.supercontig_73.50
evm.TU.supercontig_89.75 evm.TU.supercontig_737.1 evm.TU.supercontig_116.47 evm.TU.supercontig_19.46 evm.TU.supercontig_38.92 evm.TU.supercontig_12.196 evm.TU.supercontig_87.105 evm.TU.supercontig_488.1 evm.TU.supercontig_51.145 evm.TU.supercontig_19.185
